# Integrated stress response (ISR) signaling pathway - Hymenobacter oligotrophus
KEGG pathway hyh04156
Organism: Hymenobacter oligotrophus (Prokaryotes > Bacteria > Bacteroidota > Hymenobacter)
The steps and any description are KEGG's general ones. This genome's genes are matched to them by orthology.
Class: Cellular Processes > Cell growth and death

Genes:
  htpG (D3Y59_14805): molecular chaperone HtpG [K04079]
  D3Y59_04600: tRNA-Met [K14230]
  D3Y59_07405: tRNA-Met [K14230]
  D3Y59_12755: tRNA-Met [K14230]
  dnaK (D3Y59_08180): molecular chaperone DnaK [K04043]
  groL (D3Y59_03790): chaperonin GroEL [K04077; EC 5.6.1.7]
